A KEGG organism pathway
Organism: Natronobacterium lacisalsi (Prokaryotes > Archaea > Methanobacteriota > Natronobacterium)
Projected from a reference pathway through KEGG orthologs, so not all of it need apply to this organism.

[Genes]
* CHINAEXTREME02180: peptidyl-prolyl cis-trans isomerase [K03767; EC 5.2.1.8]
* CHINAEXTREME07085: DNA-directed RNA polymerase subunit E'' [K15171]
* CHINAEXTREME10150: transcription elongation factor Spt5 [K15172]

Name of this pathway: Viral life cycle - HIV-1 - Natronobacterium lacisalsi
KEGG pathway hlc03250
Class: Genetic Information Processing > Information processing in viruses
